Organism: Thioploca ingrica, genome GCA_000828835.1 (Gammaproteobacteria); 37 of 67 orthologous groups of one pathway present.

- DusA, tRNA-dihydrouridine synthase (COG0042; EC 1.3.1.91): THII_1238 (BAP55535.1, 329 aa)
  (1) 5,6-dihydrouridine(20) in tRNA + NADP(+) = uridine(20) in tRNA + NADPH + H(+). (2) 5,6-dihydrouridine(20) in tRNA + NAD(+) = uridine(20) in tRNA + NADH + H(+)
- MiaA, tRNA A37 N6-isopentenylltransferase MiaA (COG0324; EC 2.5.1.75): THII_2389 (BAP56686.1, 315 aa)
  adenosine(37) in tRNA + dimethylallyl diphosphate = N(6)-dimethylallyladenosine(37) in tRNA + diphosphate
- MiaB, tRNA A37 methylthiotransferase MiaB (COG0621; EC 2.8.4.3): THII_0949 (BAP55246.1, 458 aa), THII_1799 (BAP56096.1, 440 aa)
  N(6)-dimethylallyladenosine(37) in tRNA + (sulfur carrier)-SH + AH2 + 2 S-adenosyl-L-methionine = 2-methylsulfanyl-N(6)-dimethylallyladenosine(37) in tRNA + (sulfur carrier)-H + 5'-deoxyadenosine + L-methionine + A + S-adenosyl-L-homocysteine + 2 H(+)
- TsaB, tRNA A37 threonylcarbamoyladenosine modification protein TsaB (COG1214): THII_1269 (BAP55566.1, 224 aa)
- TsaC, tRNA A37 threonylcarbamoyladenosine synthetase subunit TsaC/SUA5/YrdC (COG0009; EC 2.7.7.87): THII_2431 (BAP56728.1, 196 aa), THII_3465 (BAP57762.1, 207 aa)
  L-threonine + hydrogencarbonate + ATP = L-threonylcarbamoyladenylate + diphosphate + H2O
- TsaD, tRNA A37 threonylcarbamoyltransferase TsaD (COG0533; EC 2.3.1.234): THII_0667 (BAP54964.1, 338 aa)
  L-threonylcarbamoyladenylate + adenosine(37) in tRNA = N(6)-L-threonylcarbamoyladenosine(37) in tRNA + AMP + H(+)
- TsaE, tRNA A37 threonylcarbamoyladenosine biosynthesis protein TsaE (COG0802): THII_3661 (BAP57958.1, 161 aa)
- TcdA, tRNA A37 threonylcarbamoyladenosine dehydratase (COG1179): THII_0047 (BAP54344.1, 241 aa)
- TrmB, tRNA G46 N7-methylase TrmB (COG0220; EC 2.1.1.33): THII_0938 (BAP55235.1, 524 aa), THII_1569 (BAP55866.1, 533 aa), THII_2987 (BAP57284.1, 118 aa), THII_3466 (BAP57763.1, 226 aa)
  guanosine(46) in tRNA + S-adenosyl-L-methionine = N(7)-methylguanosine(46) in tRNA + S-adenosyl-L-homocysteine
- TrmD, tRNA G37 N-methylase TrmD (COG0336; EC 2.1.1.228): THII_3881 (BAP58178.1, 248 aa)
  guanosine(37) in tRNA + S-adenosyl-L-methionine = N(1)-methylguanosine(37) in tRNA + S-adenosyl-L-homocysteine + H(+)
- MnmA, tRNA U34 2-thiouridine synthase MnmA/TrmU, contains the PP-loop ATPase domain (COG0482; EC 2.8.1.13): THII_2718 (BAP57015.1, 357 aa)
  S-sulfanyl-L-cysteinyl-[protein] + uridine(34) in tRNA + AH2 + ATP = 2-thiouridine(34) in tRNA + L-cysteinyl-[protein] + A + AMP + diphosphate + H(+)
- MnmE, tRNA U34 5-carboxymethylaminomethyl modifying GTPase MnmE/TrmE (COG0486): THII_3068 (BAP57365.1, 444 aa)
- MnmG, tRNA U34 5-carboxymethylaminomethyl modifying enzyme MnmG/GidA (COG0445): THII_3765 (BAP58062.1, 647 aa)
- PcnB, tRNA nucleotidyltransferase/poly(A) polymerase (COG0617; EC 2.7.7.72): THII_1564 (BAP55861.1, 473 aa), THII_1575 (BAP55872.1, 413 aa)
  a tRNA precursor + 2 CTP + ATP = a tRNA with a 3' CCA end + 3 diphosphate
- QueA, S-adenosylmethionine:tRNA-ribosyltransferase-isomerase (queuine synthetase) (COG0809; EC 2.4.99.17): THII_1837 (BAP56134.1, 344 aa)
  7-aminomethyl-7-carbaguanosine(34) in tRNA + S-adenosyl-L-methionine = epoxyqueuosine(34) in tRNA + adenine + L-methionine + 2 H(+)
- QueC, 7-cyano-7-deazaguanine synthase (queuosine biosynthesis) (COG0603; EC 6.3.4.20): THII_0764 (BAP55061.1, 233 aa)
  7-carboxy-7-carbaguanine + NH4(+) + 2 ATP = 7-cyano-7-carbaguanine + 2 AMP + 2 diphosphate + 2 H(+)
- QueD, 6-pyruvoyl-tetrahydropterin synthase (COG0720; EC 4.1.2.50): THII_3323 (BAP57620.1, 119 aa)
  7,8-dihydroneopterin 3'-triphosphate + H2O = 6-carboxy-5,6,7,8-tetrahydropterin + triphosphate + acetaldehyde + 2 H(+)
- QueE, 7-carboxy-7-deazaguanine synthase NrdG/QueE (COG0602; EC:4.3.99.3): THII_0931 (BAP55228.1, 211 aa)
  6-carboxy-5,6,7,8-tetrahydropterin + H(+) = 7-carboxy-7-carbaguanine + NH4(+)
- QueFC, NADPH-dependent 7-cyano-7-deazaguanine reductase QueF, C-terminal domain (COG0780; EC 1.7.1.13): THII_1250 (BAP55547.1, 130 aa)
  7-aminomethyl-7-carbaguanine + 2 NADP(+) = 7-cyano-7-carbaguanine + 2 NADPH + 3 H(+)
- SpoU, tRNA G18 (ribose-2'-O)-methylase SpoU (COG0566; EC 2.1.1.34): THII_1239 (BAP55536.1, 252 aa)
  guanosine(18) in tRNA + S-adenosyl-L-methionine = 2'-O-methylguanosine(18) in tRNA + S-adenosyl-L-homocysteine + H(+)
- TadA, tRNA(Arg) A34 adenosine deaminase TadA (COG0590; EC 3.5.4.33): THII_3363 (BAP57660.1, 145 aa), THII_3389 (BAP57686.1, 158 aa)
  adenosine(34) in tRNA + H2O + H(+) = inosine(34) in tRNA + NH4(+)
- RluF, tRNA(Tyr)-35 pseudouridylate synthase RluF (COG1187): THII_0973 (BAP55270.1, 260 aa)
- Tgt, Queuine/archaeosine tRNA-ribosyltransferase (COG0343; EC 2.4.2.29): THII_0980 (BAP55277.1, 376 aa)
  7-aminomethyl-7-carbaguanine + guanosine(34) in tRNA = 7-aminomethyl-7-carbaguanosine(34) in tRNA + guanine
- TilS, tRNA(Ile)-lysidine synthase TilS/MesJ or tRNA-C32 2-thiocytidine synthase TtcA (COG0037; EC 6.3.4.19;EC 2.8.1.-): THII_0410 (BAP54707.1, 444 aa), THII_1801 (BAP56098.1, 247 aa)
  cytidine(34) in tRNA(Ile2) + L-lysine + ATP = lysidine(34) in tRNA(Ile2) + AMP + diphosphate + H(+)
- Trm4, tRNA-C34 or C48 C5-methylase Trm4/Trm9 (COG0144; EC:2.1.1.229;EC 2.1.1.-): THII_2578 (BAP56875.1, 454 aa)
  5-(carboxymethyl)uridine(34) in tRNA + S-adenosyl-L-methionine = 5-(2-methoxy-2-oxoethyl)uridine(34) in tRNA + S-adenosyl-L-homocysteine
- Trm5, tRNA-G37 N-methylase Trm5 (COG2520; EC 2.1.1.228): THII_1115 (BAP55412.1, 259 aa)
  guanosine(37) in tRNA + S-adenosyl-L-methionine = N(1)-methylguanosine(37) in tRNA + S-adenosyl-L-homocysteine + H(+)
- Trm7, tRNA-C32/G34 (ribose-2'-O)-methylase Trm7 (COG0293; EC 2.1.1.205): THII_3613 (BAP57910.1, 218 aa)
  cytidine(32)/guanosine(34) in tRNA + 2 S-adenosyl-L-methionine = 2'-O-methylcytidine(32)/2'-O-methylguanosine(34) in tRNA + 2 S-adenosyl-L-homocysteine + 2 H(+)
- TrmJ, tRNA-C32,U32 (ribose-2'-O)-methylase TrmJ or a related methyltransferase (COG0565; EC 2.1.1.200): THII_2055 (BAP56352.1, 246 aa)
  (1) cytidine(32) in tRNA + S-adenosyl-L-methionine = 2'-O-methylcytidine(32) in tRNA + S-adenosyl-L-homocysteine + H(+). (2) uridine(32) in tRNA + S-adenosyl-L-methionine = 2'-O-methyluridine(32) in tRNA + S-adenosyl-L-homocysteine + H(+)
- CmoB, tRNA-U34 carboxymethyltransferase CmoB (COG0500; EC 2.5.1.-): THII_1643 (BAP55940.1, 224 aa)
- CmoM, tRNA-U34 5-carboxymethoxyuridine methylase CmoM (COG2227; EC:2.1.1.-): THII_0204 (BAP54501.1, 258 aa), THII_0207 (BAP54504.1, 268 aa), THII_0412 (BAP54709.1, 189 aa), THII_0670 (BAP54967.1, 234 aa), THII_0719 (BAP55016.1, 261 aa), THII_1051 (BAP55348.1, 138 aa), THII_1061 (BAP55358.1, 299 aa), THII_1093 (BAP55390.1, 237 aa), THII_1142 (BAP55439.1, 242 aa), THII_1234 (BAP55531.1, 202 aa), THII_1648 (BAP55945.1, 221 aa), THII_1711 (BAP56008.1, 217 aa), THII_2208 (BAP56505.1, 2925 aa), THII_3134 (BAP57431.1, 339 aa), THII_3862 (BAP58159.1, 584 aa)
- TapT, tRNA-U47 aminocarboxypropyltransferase TapT (COG1187; EC:2.5.1.25): THII_0973 (BAP55270.1, 260 aa)
  a uridine in tRNA + S-adenosyl-L-methionine = a 3-[(3S)-3-amino-3-carboxypropyl]uridine in tRNA + S-methyl-5'-thioadenosine + H(+)
- TrmL, tRNA(Leu) C34 or U34 (ribose-2'-O)-methylase TrmL, contains SPOUT domain (COG0219; EC 2.1.1.207): THII_3288 (BAP57585.1, 153 aa)
  (1) cytidine(34) in tRNA + S-adenosyl-L-methionine = 2'-O-methylcytidine(34) in tRNA + S-adenosyl-L-homocysteine + H(+). (2) 5-carboxymethylaminomethyluridine(34) in tRNA(Leu) + S-adenosyl-L-methionine = 5-carboxymethylaminomethyl-2'-O-methyluridine(34) in tRNA(Leu) + S-adenosyl-L-homocysteine + H(+)
- TrmR, tRNA 5-hydroxyU34 O-methylase TrmR/YrrM (COG4122; EC 2.1.1.-): THII_1139 (BAP55436.1, 475 aa), THII_1900 (BAP56197.1, 275 aa), THII_1932 (BAP56229.1, 245 aa), THII_2448 (BAP56745.1, 244 aa), THII_2944 (BAP57241.1, 214 aa)
- Trm14, tRNA-G6 N2-methylase Trm14 (COG0116; EC 2.1.1.256): THII_1904 (BAP56201.1, 736 aa)
  guanosine(6) in tRNA + S-adenosyl-L-methionine = N(2)-methylguanosine(6) in tRNA + S-adenosyl-L-homocysteine + H(+)
- TruA, tRNA-U38,U39,U40 pseudouridine synthase TruA (COG0101; EC 5.4.99.12): THII_1034 (BAP55331.1, 255 aa)
  uridine(38/39/40) in tRNA = pseudouridine(38/39/40) in tRNA
- TruB, tRNA-U55 pseudouridine synthase TruB (COG0130; EC 5.4.99.25): THII_1179 (BAP55476.1, 308 aa)
  uridine(55) in tRNA = pseudouridine(55) in tRNA
- Tyw1, Wyosine [tRNA(Phe)-imidazoG37] synthetase (COG0731; EC 4.1.3.44): THII_0795 (BAP55092.1, 314 aa)
  N(1)-methylguanosine(37) in tRNA(Phe) + pyruvate + S-adenosyl-L-methionine = 4-demethylwyosine(37) in tRNA(Phe) + 5'-deoxyadenosine + L-methionine + CO2 + H2O
Not found in this genome: MiaE (COG4445), Bud32 (COG3642), Pcc1 (COG2892), Trm11 (COG1041), MnmC (COG4121), QueG (COG1600), CCA1 (COG1746), Cgi121 (COG1617), Gcd14 (COG2519), Pus10 (COG1258), SEN2 (COG1676), SelU (COG2603), Tan1 (COG1818), Thg1 (COG4021), TiaS (COG1571), TmcA (COG1444), TmcAL (COG1323), Trl1 (COG5324), TrmA (COG2265), TrmFO (COG1206), Dcm (COG0270), TrmK (COG2384), TrmN6 (COG4123), TrmO (COG1720), TrmY (COG1901), Trm1 (COG1867), Trm10 (COG2419), TruD (COG0585), Tyw3 (COG1590),  (COG2117)

Pathway or system: tRNA modification.
